One subsystem of EMBL GEMs Friedmanniella flava CGMCC 4 6856, a genome-scale metabolic model of Friedmanniella flava CGMCC 4 6856: 5 reactions and 3 genes.
The model file names no subsystems; reactions are grouped by the subsystem or pathway that their identifiers have in BiGG, VMH, KEGG or MetaCyc, so a group may be only a fragment of its pathway.

- FADH2 + O2 + 4-Hydroxyphenylacetate → FAD + H2O + 3-4-Dihydroxyphenylacetate in the cytosol. 4 hydroxyphenylacetate 3 monooxygenase FADH2 (EC 1.14.14.9), no gene assigned.
- O2 + 3-4-Dihydroxyphenylacetate → H+ + 2-Hydroxy-5-carboxymethylmuconate-Semialdehyde in the cytosol. 3 4 dihydroxyphenylacetate 2 3 dioxygenase (EC 1.13.11.15), no gene assigned.
- H2O + NAD+ + 2-Hydroxy-5-carboxymethylmuconate-Semialdehyde → 2 H+ + NADH + 5-Carboxymethyl-2-hydroxymuconate in the cytosol. 4 carboxy 2 hydroxymuconate 6 semialdehyde dehydrogenase (EC 1.2.1.60), encoded by WP_091185140.1.
- 5-Carboxymethyl-2-hydroxymuconate → 5-Carboxy-2-oxohept-3-enedioate in the cytosol. 5 carboxymethyl 2 hydroxymuconate delta isomerase (EC 5.3.3.10), no gene assigned.
- H+ + 5-Carboxy-2-oxohept-3-enedioate → CO2 + 2-Hydroxyhepta-2-4-dienedioate in the cytosol. 5 carboxy 2 oxohept 3 enedioate decarboxylation, encoded by WP_091177758.1 or WP_091186026.1.

Genes: WP_091185140.1, WP_091177758.1, WP_091186026.1

Subsystem: 4 hydroxyphenylacetate catabolism